beta-Lactam resistance - Ilyobacter polytropus
KEGG pathway ipo01501
Organism: Ilyobacter polytropus (Prokaryotes > Bacteria > Fusobacteriota > Ilyobacter)
Derived from the reference map by orthology, which does not show that the pathway is active here.
Class: Human Diseases > Drug resistance: antimicrobial

Interactions and regulation (reference wiring, genes placed by orthology)
  Ilyop_1641 [bla2] inhibits beta-Lactam antibiotics.
  beta-Lactam antibiotics inhibits Ilyop_0729 [mrcA]/Ilyop_0796 [mrcA], Ilyop_1720 [mrdA] and the complex of Ilyop_1128 [acrB]/Ilyop_2387 [acrB]/Ilyop_2536 [acrB] + Ilyop_2388 [acrA]/Ilyop_2537 [acrA] + Ilyop_1227 [tolC]/Ilyop_1765 [tolC]/Ilyop_2538 [tolC].
  beta-Lactam antibiotics indirectly activates Ilyop_1235 [oppA] group (Ilyop_1235 [oppA], Ilyop_2211 [oppA], Ilyop_2513 [oppA], Ilyop_2212 [oppB], Ilyop_2509 [oppB], Ilyop_1237 [oppC], Ilyop_2213 [oppC], Ilyop_2510 [oppC], Ilyop_1238 [oppD], Ilyop_2214 [oppD], Ilyop_2511 [oppD], Ilyop_1239 [oppF], Ilyop_2215 [oppF], Ilyop_2512 [oppF]).

Genes
  Ilyop_1235: extracellular solute-binding protein family 5 [K15580]
  Ilyop_2211: extracellular solute-binding protein family 5 [K15580]
  Ilyop_2513: extracellular solute-binding protein family 5 [K15580]
  Ilyop_2212: binding-protein-dependent transport systems inner membrane component [K15581]
  Ilyop_2509: binding-protein-dependent transport systems inner membrane component [K15581]
  Ilyop_1237: binding-protein-dependent transport systems inner membrane component [K15582]
  Ilyop_2213: binding-protein-dependent transport systems inner membrane component [K15582]
  Ilyop_2510: binding-protein-dependent transport systems inner membrane component [K15582]
  Ilyop_1238: ABC transporter related protein [K15583]
  Ilyop_2214: oligopeptide/dipeptide ABC transporter, ATPase subunit [K15583]
  Ilyop_2511: oligopeptide/dipeptide ABC transporter, ATPase subunit [K15583]
  Ilyop_1239: ABC transporter related protein [K10823]
  Ilyop_2215: ABC transporter related protein [K10823]
  Ilyop_2512: oligopeptide/dipeptide ABC transporter, ATPase subunit [K10823]
  Ilyop_2388: efflux transporter, RND family, MFP subunit [K03585]
  Ilyop_2537: efflux transporter, RND family, MFP subunit [K03585]
  Ilyop_1128: transporter, hydrophobe/amphiphile efflux-1 (HAE1) family [K18138]
  Ilyop_2387: acriflavin resistance protein [K18138]
  Ilyop_2536: acriflavin resistance protein [K18138]
  Ilyop_1227: outer membrane efflux protein [K12340]
  Ilyop_1765: outer membrane efflux protein [K12340]
  Ilyop_2538: outer membrane efflux protein [K12340]
  Ilyop_0729: penicillin-binding protein, 1A family [K05366; EC 2.4.99.28, 3.4.16.4]
  Ilyop_0796: penicillin-binding protein, 1A family [K05366; EC 2.4.99.28, 3.4.16.4]
  Ilyop_1720: peptidoglycan glycosyltransferase [K05515; EC 3.4.16.4]
  Ilyop_1641: metallo-beta-lactamase [K17837; EC 3.5.2.6]
